UMP biosynthesis via de novo pathway in Mycolicibacterium fallax

Class: Pyrimidine metabolism. Proteins placed by automatic annotation (unreviewed entries).

Sub-pathway: (S)-dihydroorotate from bicarbonate
Step 1 of 3: carbamoyl-phosphate synthase (glutamine-hydrolyzing) (EC 6.3.5.5); glutaminase (EC 3.5.1.2). Genes: carA (AWC04_05940, A0A1X1RH52)
  hydrogencarbonate + L-glutamine + 2 ATP + H2O = carbamoyl phosphate + L-glutamate + 2 ADP + phosphate + 2 H(+) [RHEA:18633]
  L-glutamine + H2O = L-glutamate + NH4(+) [RHEA:15889]
Step 1 of 3: carbamoyl-phosphate synthase (glutamine-hydrolyzing) (EC 6.3.5.5); carbamoyl-phosphate synthase (ammonia) (EC 6.3.4.16). Genes: carB (AWC04_05945, A0A1X1RH90)
  hydrogencarbonate + L-glutamine + 2 ATP + H2O = carbamoyl phosphate + L-glutamate + 2 ADP + phosphate + 2 H(+) [RHEA:18633]
  hydrogencarbonate + NH4(+) + 2 ATP = carbamoyl phosphate + 2 ADP + phosphate + 2 H(+) [RHEA:18029]
Step 2 of 3: aspartate carbamoyltransferase (EC 2.1.3.2). Genes: pyrB (AWC04_05925, A0A1X1RH93)
  carbamoyl phosphate + L-aspartate = N-carbamoyl-L-aspartate + phosphate + H(+) [RHEA:20013]
Step 3 of 3: dihydroorotase (EC 3.5.2.3). Genes: pyrC (AWC04_05930, A0A1X1RHE2)
  (S)-dihydroorotate + H2O = N-carbamoyl-L-aspartate + H(+) [RHEA:24296]

Sub-pathway: orotate from (S)-dihydroorotate (quinone route)
Step 1 of 1: dihydroorotate dehydrogenase (quinone) (EC 1.3.5.2). Genes: pyrD (AWC04_17060, A0A1X1R4T5)
  (S)-dihydroorotate + a quinone = orotate + a quinol [RHEA:30187]

Sub-pathway: UMP from orotate
Step 1 of 2: orotate phosphoribosyltransferase (EC 2.4.2.10). Genes: pyrE (AWC04_10785, A0A1X1RCU0)
  orotidine 5'-phosphate + diphosphate = orotate + 5-phospho-alpha-D-ribose 1-diphosphate [RHEA:10380]
Step 2 of 2: orotidine-5'-phosphate decarboxylase (EC 4.1.1.23). Genes: pyrF (AWC04_05950, A0A1X1RH63)
  orotidine 5'-phosphate + H(+) = UMP + CO2 [RHEA:11596]

Not placed at a step:
Other members. Genes: AWC04_19795 (A0A1X1QW69)
